# Galactose metabolism - Paenibacillus crassostreae
KEGG pathway pcx00052
Organism: Paenibacillus crassostreae (Prokaryotes > Bacteria > Bacilli > Paenibacillus)
The steps and any description are KEGG's general ones. This genome's genes are matched to them by orthology.
Only part of this genome's gene assignments is listed here.
Class: Metabolism > Carbohydrate metabolism

Galactose degradation, Leloir pathway, galactose => alpha-D-glucose-1P (module M00632, complete in this genome):
1) D-Galactose <=> alpha-D-Galactose (R10619, EC 5.1.3.3). Catalysed by aldose 1-epimerase: LPB68_01535.
2) alpha-D-Galactose => alpha-D-Galactose 1-phosphate. ATP + alpha-D-Galactose <=> ADP + alpha-D-Galactose 1-phosphate (R01092, EC 2.7.1.6). Catalysed by galactokinase: LPB68_06130.
3) alpha-D-Galactose 1-phosphate + UDP-glucose <=> UDP-alpha-D-galactose + D-Glucose 1-phosphate. UDP-glucose + alpha-D-Galactose 1-phosphate <=> D-Glucose 1-phosphate + UDP-alpha-D-galactose (R00955, EC 2.7.7.12). Catalysed by UDPglucose--hexose-1-phosphate uridylyltransferase: LPB68_06120.
4) UDP-alpha-D-galactose <=> UDP-glucose. UDP-glucose <=> UDP-alpha-D-galactose (R00291, EC 5.1.3.2). Catalysed by UDP-glucose 4-epimerase: LPB68_06125, LPB68_18140.

Further reactions:
* UDP-alpha-D-galactose <=> UDP-alpha-D-galactofuranose (R00505, EC 5.4.99.9). Catalysed by UDP-galactopyranose mutase: LPB68_12420.
* D-Tagatose 6-phosphate <=> D-Tagatose 1,6-bisphosphate. D-Tagatose 6-phosphate + ATP <=> D-Tagatose 1,6-bisphosphate + ADP (R03236, EC 2.7.1.11, 2.7.1.144). Catalysed by 6-phosphofructokinase 1: LPB68_18455; tagatose 6-phosphate kinase: LPB68_13820.
* D-Tagatose 6-phosphate <=> D-Tagatose 1,6-bisphosphate. CTP + D-Tagatose 6-phosphate <=> CDP + D-Tagatose 1,6-bisphosphate (R03237, EC 2.7.1.11). Catalysed by 6-phosphofructokinase 1: LPB68_18455.
* D-Tagatose 6-phosphate <=> D-Tagatose 1,6-bisphosphate. UTP + D-Tagatose 6-phosphate <=> UDP + D-Tagatose 1,6-bisphosphate (R03238, EC 2.7.1.11). Catalysed by 6-phosphofructokinase 1: LPB68_18455.
* D-Tagatose 6-phosphate <=> D-Tagatose 1,6-bisphosphate. ITP + D-Tagatose 6-phosphate <=> IDP + D-Tagatose 1,6-bisphosphate (R03239, EC 2.7.1.11). Catalysed by 6-phosphofructokinase 1: LPB68_18455.
* D-Galactose <=> D-Tagatose (R13545, EC 5.3.1.4). Catalysed by L-arabinose isomerase: LPB68_02900.
* Lactose => alpha-D-Glucose + D-Galactose. Lactose + H2O <=> alpha-D-Glucose + D-Galactose (R01678, EC 3.2.1.23). Catalysed by beta-galactosidase: LPB68_09250, LPB68_10845, LPB68_18940.
* alpha-D-Glucose <=> alpha-D-Glucose 6-phosphate. ATP + alpha-D-Glucose <=> ADP + alpha-D-Glucose 6-phosphate (R01786, EC 2.7.1.2). Catalysed by glucokinase: LPB68_00565, LPB68_11170.
* Galactan => D-Galactose. Galactan + H2O <=> D-Galactose + Galactan (R01105, EC 3.2.1.23). Catalysed by beta-galactosidase: LPB68_09250, LPB68_10845, LPB68_18940; beta-galactosidase: LPB68_09100, LPB68_15260, LPB68_18960, LPB68_19570.
* alpha-D-Galactosyl-(1->3)-1D-myo-inositol <=> D-Galactose + myo-Inositol. alpha-D-Galactosyl-(1->3)-1D-myo-inositol + H2O <=> myo-Inositol + D-Galactose (R01194, EC 3.2.1.22). Catalysed by alpha-galactosidase: LPB68_08250, LPB68_17555, LPB68_18805, LPB68_21145.
* Raffinose => Sucrose. Raffinose + H2O <=> D-Galactose + Sucrose (R01103, EC 3.2.1.22). Catalysed by alpha-galactosidase: LPB68_08250, LPB68_17555, LPB68_18805, LPB68_21145.
* Melibiose => D-Galactose + D-Glucose. Melibiose + H2O <=> D-Galactose + D-Glucose (R01101, EC 3.2.1.22). Catalysed by alpha-galactosidase: LPB68_08250, LPB68_17555, LPB68_18805, LPB68_21145.
* Stachyose => D-Galactose + Raffinose. Stachyose + H2O <=> Raffinose + D-Galactose (R03634, EC 3.2.1.22). Catalysed by alpha-galactosidase: LPB68_08250, LPB68_17555, LPB68_18805, LPB68_21145.
* D-Gal alpha 1->6D-Gal alpha 1->6D-Glucose => Melibiose + D-Galactose. D-Gal alpha 1->6D-Gal alpha 1->6D-Glucose + H2O <=> D-Galactose + Melibiose (R05549, EC 3.2.1.22). Catalysed by alpha-galactosidase: LPB68_08250, LPB68_17555, LPB68_18805, LPB68_21145.
* D-Glucose 1-phosphate <=> UDP-glucose. UTP + D-Glucose 1-phosphate <=> Diphosphate + UDP-glucose (R00289, EC 2.7.7.9). Catalysed by UTP--glucose-1-phosphate uridylyltransferase: LPB68_08815, LPB68_10950, LPB68_14450.
* D-Glucose 1-phosphate <=> alpha-D-Glucose 6-phosphate (R00959, EC 5.4.2.2). Catalysed by phosphoglucomutase: LPB68_14030.
* 3-beta-D-Galactosyl-sn-glycerol <=> Glycerol + D-Galactose. 3-beta-D-Galactosyl-sn-glycerol + H2O <=> D-Galactose + Glycerol (R01104, EC 3.2.1.22). Catalysed by alpha-galactosidase: LPB68_08250, LPB68_17555, LPB68_18805, LPB68_21145.
* Epimelibiose <=> D-Mannose + D-Galactose. Epimelibiose + H2O <=> D-Mannose + D-Galactose (R01329, EC 3.2.1.22). Catalysed by alpha-galactosidase: LPB68_08250, LPB68_17555, LPB68_18805, LPB68_21145.
* Melibiitol <=> D-Sorbitol + D-Galactose. Melibiitol + H2O <=> D-Sorbitol + D-Galactose (R02926, EC 3.2.1.22). Catalysed by alpha-galactosidase: LPB68_08250, LPB68_17555, LPB68_18805, LPB68_21145.

Modules complete in this genome:
* Galactose degradation, Leloir pathway, galactose => alpha-D-glucose-1P (M00632)
* UDP-Gal biosynthesis, Gal => UDP-Gal (M00554)
* UDP-Galf biosynthesis, UDP-Glc => UDP-Galf (M01004)
